L-histidine degradation into L-glutamate in Isoptericola jiangsuensis

Class: Amino-acid degradation. Proteins placed by automatic annotation (unreviewed entries).

Sub-pathway: N-formimidoyl-L-glutamate from L-histidine
Step 1 of 3: histidine ammonia-lyase (EC 4.3.1.3). Genes: ATJ88_0144 (A0A2A9ETE3)
  L-histidine = trans-urocanate + NH4(+) [RHEA:21232]
Step 2 of 3: urocanate hydratase (EC 4.2.1.49). Genes: hutU (ATJ88_0143, A0A2A9ER84)
  4-imidazolone-5-propanoate = trans-urocanate + H2O [RHEA:13101]
Step 3 of 3: imidazolonepropionase (EC 3.5.2.7). Genes: hutI (ATJ88_0140, A0A2A9ESJ3)
  4-imidazolone-5-propanoate + H2O = N-formimidoyl-L-glutamate [RHEA:23660]
